Purine metabolism - Antiquaquibacter oligotrophicus
KEGG pathway aog00230
Organism: Antiquaquibacter oligotrophicus (Prokaryotes > Bacteria > Actinomycetota > Antiquaquibacter)
Projected from a reference pathway through KEGG orthologs, so not all of it need apply to this organism.
Class: Metabolism > Nucleotide metabolism

De novo purine biosynthesis, PRPP + glutamine => IMP (module M00048, complete in this genome):
1. 5-Phospho-alpha-D-ribose 1-diphosphate + L-Glutamine => 5-Phosphoribosylamine. 5-Phosphoribosylamine + Diphosphate + L-Glutamate <=> L-Glutamine + 5-Phospho-alpha-D-ribose 1-diphosphate + H2O (R01072, EC 2.4.2.14). Catalysed by amidophosphoribosyltransferase: purF (LH407_06515).
2. 5-Phosphoribosylamine => 5'-Phosphoribosylglycinamide. ATP + 5-Phosphoribosylamine + Glycine <=> ADP + Orthophosphate + 5'-Phosphoribosylglycinamide (R04144, EC 6.3.4.13). Catalysed by phosphoribosylamine---glycine ligase: purD (LH407_06535).
3. 5'-Phosphoribosylglycinamide => 5'-Phosphoribosyl-N-formylglycinamide. 10-Formyltetrahydrofolate + 5'-Phosphoribosylglycinamide <=> Tetrahydrofolate + 5'-Phosphoribosyl-N-formylglycinamide (R04325, EC 2.1.2.2). Catalysed by phosphoribosylglycinamide formyltransferase 1: purN (LH407_05150).
4. 5'-Phosphoribosyl-N-formylglycinamide => 2-(Formamido)-N1-(5'-phosphoribosyl)acetamidine. ATP + 5'-Phosphoribosyl-N-formylglycinamide + L-Glutamine + H2O <=> ADP + Orthophosphate + 2-(Formamido)-N1-(5'-phosphoribosyl)acetamidine + L-Glutamate (R04463, EC 6.3.5.3). Catalysed by phosphoribosylformylglycinamidine synthase subunit PurS: purS (LH407_06575); phosphoribosylformylglycinamidine synthase subunit PurQ / glutaminase: purQ (LH407_06580); phosphoribosylformylglycinamidine synthase subunit PurL: purL (LH407_06610).
5. 2-(Formamido)-N1-(5'-phosphoribosyl)acetamidine => Aminoimidazole ribotide. ATP + 2-(Formamido)-N1-(5'-phosphoribosyl)acetamidine <=> ADP + Orthophosphate + Aminoimidazole ribotide (R04208, EC 6.3.3.1). Catalysed by phosphoribosylformylglycinamidine cyclo-ligase: purM (LH407_06500).
6. Aminoimidazole ribotide => 5-Carboxyamino-1-(5-phospho-D-ribosyl)imidazole. ATP + Aminoimidazole ribotide + HCO3- <=> ADP + Orthophosphate + 5-Carboxyamino-1-(5-phospho-D-ribosyl)imidazole (R07404, EC 6.3.4.18). Catalysed by 5-(carboxyamino)imidazole ribonucleotide synthase: LH407_10515.
7. 5-Carboxyamino-1-(5-phospho-D-ribosyl)imidazole <=> 1-(5-Phospho-D-ribosyl)-5-amino-4-imidazolecarboxylate (R07405, EC 5.4.99.18). Catalysed by 5-(carboxyamino)imidazole ribonucleotide mutase: purE (LH407_10520).
8. 1-(5-Phospho-D-ribosyl)-5-amino-4-imidazolecarboxylate <=> 1-(5'-Phosphoribosyl)-5-amino-4-(N-succinocarboxamide)-imidazole. ATP + 1-(5-Phospho-D-ribosyl)-5-amino-4-imidazolecarboxylate + L-Aspartate <=> ADP + Orthophosphate + 1-(5'-Phosphoribosyl)-5-amino-4-(N-succinocarboxamide)-imidazole (R04591, EC 6.3.2.6). Catalysed by phosphoribosylaminoimidazole-succinocarboxamide synthase: LH407_06540.
9. 1-(5'-Phosphoribosyl)-5-amino-4-(N-succinocarboxamide)-imidazole <=> 1-(5'-Phosphoribosyl)-5-amino-4-imidazolecarboxamide. 1-(5'-Phosphoribosyl)-5-amino-4-(N-succinocarboxamide)-imidazole <=> Fumarate + 1-(5'-Phosphoribosyl)-5-amino-4-imidazolecarboxamide (R04559, EC 4.3.2.2). Catalysed by adenylosuccinate lyase: purB (LH407_07175).
10. 1-(5'-Phosphoribosyl)-5-amino-4-imidazolecarboxamide => 1-(5'-Phosphoribosyl)-5-formamido-4-imidazolecarboxamide. 10-Formyltetrahydrofolate + 1-(5'-Phosphoribosyl)-5-amino-4-imidazolecarboxamide <=> Tetrahydrofolate + 1-(5'-Phosphoribosyl)-5-formamido-4-imidazolecarboxamide (R04560, EC 2.1.2.3). Catalysed by phosphoribosylaminoimidazolecarboxamide formyltransferase / IMP cyclohydrolase: purH (LH407_05145).
11. 1-(5'-Phosphoribosyl)-5-formamido-4-imidazolecarboxamide <=> IMP. IMP + H2O <=> 1-(5'-Phosphoribosyl)-5-formamido-4-imidazolecarboxamide (R01127, EC 3.5.4.10). Catalysed by phosphoribosylaminoimidazolecarboxamide formyltransferase / IMP cyclohydrolase: purH.

Guanine ribonucleotide biosynthesis, IMP => GDP,GTP (module M00050, complete in this genome):
1. IMP => Xanthosine 5'-phosphate. IMP + NAD+ + H2O <=> Xanthosine 5'-phosphate + NADH + H+ (R01130, EC 1.1.1.205). Catalysed by IMP dehydrogenase: LH407_05280, guaB (LH407_05295).
2. Xanthosine 5'-phosphate => GMP. ATP + Xanthosine 5'-phosphate + Ammonia <=> AMP + Diphosphate + GMP (R01230, EC 6.3.5.2). Catalysed by GMP synthase (glutamine-hydrolysing): guaA (LH407_05250). Alternatively: ATP + Xanthosine 5'-phosphate + L-Glutamine + H2O <=> AMP + Diphosphate + GMP + L-Glutamate (R01231, EC 6.3.5.2). Catalysed by GMP synthase (glutamine-hydrolysing): guaA.
3. GMP <=> GDP. ATP + GMP <=> ADP + GDP (R00332, EC 2.7.4.8). Catalysed by guanylate kinase: gmk (LH407_00210).
4. GDP <=> GTP. ATP + GDP <=> ADP + GTP (R00330, EC 2.7.4.6). Catalysed by nucleoside-diphosphate kinase: ndk (LH407_13100).

Adenine ribonucleotide biosynthesis, IMP => ADP,ATP (module M00049, complete in this genome):
1. IMP => N6-(1,2-Dicarboxyethyl)-AMP. GTP + IMP + L-Aspartate <=> GDP + Orthophosphate + N6-(1,2-Dicarboxyethyl)-AMP (R01135, EC 6.3.4.4). Catalysed by adenylosuccinate synthase: LH407_06645.
2. N6-(1,2-Dicarboxyethyl)-AMP => AMP. N6-(1,2-Dicarboxyethyl)-AMP <=> Fumarate + AMP (R01083, EC 4.3.2.2). Catalysed by adenylosuccinate lyase: purB.
3. AMP <=> ADP. ATP + AMP <=> 2 ADP (R00127, EC 2.7.4.3). Catalysed by adenylate kinase: LH407_05465.
4. ADP <=> ATP. ATP + NDP <=> ADP + Nucleoside triphosphate (R00331, EC 2.7.4.6). Catalysed by nucleoside-diphosphate kinase: ndk.

Deoxyribonucleotide biosynthesis, ADP/GDP/CDP/UDP => dATP/dGTP/dCTP/dUTP (module M00053, complete in this genome):
1. ADP => dADP. dADP + Thioredoxin disulfide + H2O <=> Thioredoxin + ADP (R02017, EC 1.17.4.1). Catalysed by ribonucleoside-diphosphate reductase alpha chain: LH407_03970; ribonucleoside-diphosphate reductase beta chain: LH407_03965.
2. dADP <=> dATP. ATP + dADP <=> ADP + dATP (R01137, EC 2.7.4.6). Catalysed by nucleoside-diphosphate kinase: ndk.
3. New starting compound: GDP => dGDP. dGDP + Thioredoxin disulfide + H2O <=> GDP + Thioredoxin (R02019, EC 1.17.4.1). Catalysed by ribonucleoside-diphosphate reductase alpha chain: LH407_03970; ribonucleoside-diphosphate reductase beta chain: LH407_03965.
4. dGDP <=> dGTP. ATP + dGDP <=> ADP + dGTP (R01857, EC 2.7.4.6). Catalysed by nucleoside-diphosphate kinase: ndk.
5. New starting compound: CDP => dCDP. dCDP + Thioredoxin disulfide + H2O <=> Thioredoxin + CDP (R02024, EC 1.17.4.1). Catalysed by ribonucleoside-diphosphate reductase alpha chain: LH407_03970; ribonucleoside-diphosphate reductase beta chain: LH407_03965.
6. dCDP => dCTP. ATP + dCDP <=> ADP + dCTP (R02326, EC 2.7.4.6). Catalysed by nucleoside-diphosphate kinase: ndk.
7. New starting compound: UDP => dUDP. dUDP + Thioredoxin disulfide + H2O <=> Thioredoxin + UDP (R02018, EC 1.17.4.1). Catalysed by ribonucleoside-diphosphate reductase alpha chain: LH407_03970; ribonucleoside-diphosphate reductase beta chain: LH407_03965.
8. dUDP => dUTP. ATP + dUDP <=> ADP + dUTP (R02331, EC 2.7.4.6). Catalysed by nucleoside-diphosphate kinase: ndk.

Purine degradation, xanthine => urea (module M00546, partly present):
1. Xanthine => Urate. Reaction R02103 or R02107. No gene is listed for this step.
2. Urate => 5-Hydroxyisourate. Urate + Oxygen + H2O <=> 5-Hydroxyisourate + Hydrogen peroxide (R02106, EC 1.7.3.3). Catalysed by urate oxidase: pucL (LH407_11320).
3. 5-Hydroxyisourate => 5-Hydroxy-2-oxo-4-ureido-2,5-dihydro-1H-imidazole-5-carboxylate. 5-Hydroxyisourate + H2O <=> 5-Hydroxy-2-oxo-4-ureido-2,5-dihydro-1H-imidazole-5-carboxylate (R06601, EC 3.5.2.17). Catalysed by 5-hydroxyisourate hydrolase: uraH (LH407_11255).
4. 5-Hydroxy-2-oxo-4-ureido-2,5-dihydro-1H-imidazole-5-carboxylate => (S)-Allantoin. 5-Hydroxy-2-oxo-4-ureido-2,5-dihydro-1H-imidazole-5-carboxylate <=> (S)-Allantoin + CO2 (R06604, EC 4.1.1.97). Catalysed by 2-oxo-4-hydroxy-4-carboxy-5-ureidoimidazoline decarboxylase: uraD (LH407_11250).
5. (S)-Allantoin <=> Allantoate. (S)-Allantoin + H2O <=> Allantoate (R02425, EC 3.5.2.5). Catalysed by allantoinase: allB (LH407_11370).
6. Allantoate <=> Urea. Reaction R02422. No gene is listed for this step.

Adenine ribonucleotide degradation, AMP => Urate (module M00958, partly present):
1. AMP => IMP. Reaction R00181. No gene is listed for this step.
2. IMP => Inosine. IMP + H2O <=> Inosine + Orthophosphate (R01126, EC 3.1.3.5). Catalysed by 5'-nucleotidase: LH407_06330; 5'-nucleotidase: LH407_06660; 5'/3'-nucleotidase: LH407_01780.
3. From the substrate of step 1: AMP => Adenosine. AMP + H2O <=> Adenosine + Orthophosphate (R00183, EC 3.1.3.5). Catalysed by 5'-nucleotidase: LH407_06330; 5'-nucleotidase: LH407_06660; 5'/3'-nucleotidase: LH407_01780.
4. Adenosine => Inosine. Adenosine + H2O <=> Inosine + Ammonia (R01560, EC 3.5.4.4). Catalysed by adenosine deaminase: LH407_10420.
5. Inosine <=> Hypoxanthine. Inosine + Orthophosphate <=> Hypoxanthine + alpha-D-Ribose 1-phosphate (R01863, EC 2.4.2.1). Catalysed by purine-nucleoside phosphorylase: LH407_10440.
6. Hypoxanthine => Xanthine. Reaction R01768 or R01769. No gene is listed for this step.
7. Xanthine => Urate. Reaction R02103 or R02107. No gene is listed for this step.

Guanine ribonucleotide degradation, GMP => Urate (module M00959, partly present):
1. GMP => Guanosine. GMP + H2O <=> Guanosine + Orthophosphate (R01227, EC 3.1.3.5). Catalysed by 5'-nucleotidase: LH407_06330; 5'-nucleotidase: LH407_06660; 5'/3'-nucleotidase: LH407_01780.
2. Guanosine <=> Guanine. Guanosine + Orthophosphate <=> Guanine + alpha-D-Ribose 1-phosphate (R02147, EC 2.4.2.1). Catalysed by purine-nucleoside phosphorylase: LH407_10440.
3. Guanine => Xanthine. Reaction R01676. No gene is listed for this step.
4. Xanthine => Urate. Reaction R02103 or R02107. No gene is listed for this step.

Further reactions:
* D-Ribose 5-phosphate => 5-Phospho-alpha-D-ribose 1-diphosphate. ATP + D-Ribose 5-phosphate <=> AMP + 5-Phospho-alpha-D-ribose 1-diphosphate (R01049, EC 2.7.6.1). Catalysed by ribose-phosphate pyrophosphokinase: LH407_03700.
* Hypoxanthine => IMP. IMP + Diphosphate <=> Hypoxanthine + 5-Phospho-alpha-D-ribose 1-diphosphate (R01132, EC 2.4.2.8). Catalysed by hypoxanthine phosphoribosyltransferase: hpt (LH407_06005).
* Adenine <=> Deoxyadenosine. Deoxyadenosine + Orthophosphate <=> Adenine + 2-Deoxy-D-ribose 1-phosphate (R02557, EC 2.4.2.1). Catalysed by purine-nucleoside phosphorylase: LH407_10440.
* dAMP <=> dADP. ATP + dAMP <=> ADP + dADP (R01547, EC 2.7.4.3). Catalysed by adenylate kinase: LH407_05465.
* dAMP <=> Deoxyadenosine. dAMP + H2O <=> Deoxyadenosine + Orthophosphate (R02088, EC 3.1.3.5). Catalysed by 5'-nucleotidase: LH407_06330; 5'-nucleotidase: LH407_06660; 5'/3'-nucleotidase: LH407_01780.
* Deoxyadenosine => Deoxyinosine. Deoxyadenosine + H2O <=> Deoxyinosine + Ammonia (R02556, EC 3.5.4.4). Catalysed by adenosine deaminase: LH407_10420.
* Deoxyinosine <=> Hypoxanthine. Deoxyinosine + Orthophosphate <=> Hypoxanthine + 2-Deoxy-D-ribose 1-phosphate (R02748, EC 2.4.2.1). Catalysed by purine-nucleoside phosphorylase: LH407_10440.
* Inosine => Hypoxanthine. Inosine + H2O <=> Hypoxanthine + D-Ribose (R01770, EC 3.2.2.2). Catalysed by inosine/uridine nucleosidase: LH407_10405.
* Adenosine <=> Adenine. Adenosine + Orthophosphate <=> Adenine + alpha-D-Ribose 1-phosphate (R01561, EC 2.4.2.1). Catalysed by purine-nucleoside phosphorylase: LH407_10440.
* Xanthine => Xanthosine 5'-phosphate. Xanthosine 5'-phosphate + Diphosphate <=> Xanthine + 5-Phospho-alpha-D-ribose 1-diphosphate (R02142, EC 2.4.2.8). Catalysed by hypoxanthine phosphoribosyltransferase: hpt.
* Xanthosine 5'-phosphate => Xanthosine. Xanthosine 5'-phosphate + H2O <=> Xanthosine + Orthophosphate (R02719, EC 3.1.3.5). Catalysed by 5'-nucleotidase: LH407_06330; 5'-nucleotidase: LH407_06660; 5'/3'-nucleotidase: LH407_01780.
* Xanthosine <=> Xanthine. Xanthosine + Orthophosphate <=> Xanthine + alpha-D-Ribose 1-phosphate (R02297, EC 2.4.2.1). Catalysed by purine-nucleoside phosphorylase: LH407_10440.
* Allantoate => (S)-Ureidoglycine. Allantoate + H2O <=> (S)-Ureidoglycine + Ammonia + CO2 (R02423, EC 3.5.3.9). Catalysed by allantoate deiminase: LH407_11240.
* (S)-Ureidoglycine => Glycine + Oxalureate. (S)-Ureidoglycine + Glyoxylate <=> Glycine + Oxalureate (R10908, EC 2.6.1.112). Catalysed by (S)-ureidoglycine---glyoxylate transaminase: LH407_11235.
* ADP => P1,P4-Bis(5'-adenosyl)tetraphosphate. ADP + ATP <=> Orthophosphate + P1,P4-Bis(5'-adenosyl)tetraphosphate (R00126, EC 2.7.7.53). Catalysed by ATP adenylyltransferase: LH407_00010.
* 3',5'-Cyclic AMP => AMP. 3',5'-Cyclic AMP + H2O <=> AMP (R00191, EC 3.1.4.53). Catalysed by 3',5'-cyclic-AMP phosphodiesterase: LH407_12150.
* GMP => IMP. IMP + Ammonia + NADP+ <=> GMP + NADPH + H+ (R01134, EC 1.7.1.7). Catalysed by GMP reductase: LH407_02620.
* Guanine => GMP. GMP + Diphosphate <=> Guanine + 5-Phospho-alpha-D-ribose 1-diphosphate (R01229, EC 2.4.2.8). Catalysed by hypoxanthine phosphoribosyltransferase: hpt.
* dGTP => dGMP. dGTP + H2O <=> dGMP + Diphosphate (R01855, EC 3.6.1.-). Catalysed by XTP/dITP diphosphohydrolase: rdgB (LH407_02815).
* dGMP <=> Deoxyguanosine. dGMP + H2O <=> Deoxyguanosine + Orthophosphate (R01968, EC 3.1.3.5). Catalysed by 5'-nucleotidase: LH407_06330; 5'-nucleotidase: LH407_06660; 5'/3'-nucleotidase: LH407_01780.
* dGMP <=> dGDP. ATP + dGMP <=> ADP + dGDP (R02090, EC 2.7.4.8). Catalysed by guanylate kinase: gmk.
* N6-Succino-2-amino-2'-deoxyadenylate => dZMP. N6-Succino-2-amino-2'-deoxyadenylate <=> dZMP + Fumarate (R12851, EC 4.3.2.2). Catalysed by adenylosuccinate lyase: purB.
* dZMP => dZDP. dZMP + ATP <=> dZDP + ADP (R12852, EC 2.7.4.8). Catalysed by guanylate kinase: gmk.
* dZDP => dZTP. dZDP + ATP <=> dZTP + ADP (R12853, EC 2.7.4.6). Catalysed by nucleoside-diphosphate kinase: ndk.
* Deoxyguanosine <=> Guanine. Deoxyguanosine + Orthophosphate <=> Guanine + 2-Deoxy-D-ribose 1-phosphate (R01969, EC 2.4.2.1). Catalysed by purine-nucleoside phosphorylase: LH407_10440.
* dGTP => Deoxyguanosine. dGTP + H2O <=> Deoxyguanosine + Triphosphate (R01856, EC 3.1.5.1). Catalysed by dGTPase: LH407_13650.
* GTP => Guanosine 3'-diphosphate 5'-triphosphate. ATP + GTP <=> AMP + Guanosine 3'-diphosphate 5'-triphosphate (R00429, EC 2.7.6.5). Catalysed by GTP diphosphokinase / guanosine-3',5'-bis(diphosphate) 3'-diphosphatase: LH407_00065.
* Guanosine 3',5'-bis(diphosphate) <=> GDP. Guanosine 3',5'-bis(diphosphate) + H2O <=> GDP + Diphosphate (R00336, EC 3.1.7.2). Catalysed by GTP diphosphokinase / guanosine-3',5'-bis(diphosphate) 3'-diphosphatase: LH407_00065.
* IDP <=> ITP. ATP + IDP <=> ADP + ITP (R00722, EC 2.7.4.6). Catalysed by nucleoside-diphosphate kinase: ndk.
* ITP => IMP. ITP + H2O <=> IMP + Diphosphate (R00720, EC 3.6.1.66). Catalysed by XTP/dITP diphosphohydrolase: rdgB.
* alpha-D-Ribose 1-phosphate <=> D-Ribose 5-phosphate (R01057, EC 5.4.2.2). Catalysed by phosphoglucomutase: pgm (LH407_08225).
* XTP => Xanthosine 5'-phosphate. XTP + H2O <=> Xanthosine 5'-phosphate + Diphosphate (R02720, EC 3.6.1.66). Catalysed by XTP/dITP diphosphohydrolase: rdgB.
* dIDP <=> dITP. ATP + dIDP <=> ADP + dITP (R03530, EC 2.7.4.6). Catalysed by nucleoside-diphosphate kinase: ndk.
* dITP => 2'-Deoxyinosine 5'-phosphate. dITP + H2O <=> 2'-Deoxyinosine 5'-phosphate + Diphosphate (R03531, EC 3.6.1.66). Catalysed by XTP/dITP diphosphohydrolase: rdgB.
* 3'-AMP => Adenosine. 3'-AMP + H2O <=> Adenosine + Orthophosphate (R01562, EC 3.1.3.6). Catalysed by 5'/3'-nucleotidase: LH407_01780.
* Guanosine 3'-phosphate => Guanosine. Guanosine 3'-phosphate + H2O <=> Guanosine + Orthophosphate (R02148, EC 3.1.3.6). Catalysed by 5'/3'-nucleotidase: LH407_01780.
* Adenylyl sulfate => P1,P4-Bis(5'-adenosyl)tetraphosphate. Adenylyl sulfate + ATP <=> Sulfate + P1,P4-Bis(5'-adenosyl)tetraphosphate (R01618, EC 2.7.7.53). Catalysed by ATP adenylyltransferase: LH407_00010.

Modules complete in this genome:
* De novo purine biosynthesis, PRPP + glutamine => IMP (M00048)
* Adenine ribonucleotide biosynthesis, IMP => ADP,ATP (M00049)
* Guanine ribonucleotide biosynthesis, IMP => GDP,GTP (M00050)
* Deoxyribonucleotide biosynthesis, ADP/GDP/CDP/UDP => dATP/dGTP/dCTP/dUTP (M00053)
* PRPP biosynthesis, ribose-5P => PRPP (M00005)
